Organism: Affinirhizobium rhizoryzae. Proteins placed by automatic annotation (unreviewed entries).

Sub-pathway: 2-hydroxy-3-oxobutyl phosphate from D-ribulose 5-phosphate
Step 1 of 1: 3,4-dihydroxy-2-butanone-4-phosphate synthase (EC 4.1.99.12). Genes: ribB (GGQ72_003834, A0A7W6LLG2)
  D-ribulose 5-phosphate = (2S)-2-hydroxy-3-oxobutyl phosphate + formate + H(+) [RHEA:18457]

Sub-pathway: 5-amino-6-(D-ribitylamino)uracil from GTP
Step 1 of 4: GTP cyclohydrolase II (EC 3.5.4.25). Genes: ribA (GGQ72_003742, A0A7W6LIV6)
  GTP + 4 H2O = 2,5-diamino-6-hydroxy-4-(5-phosphoribosylamino)-pyrimidine + formate + 2 phosphate + 3 H(+) [RHEA:23704]
Step 2 of 4: diaminohydroxyphosphoribosylaminopyrimidine deaminase (EC 3.5.4.26); 5-amino-6-(5-phosphoribosylamino)uracil reductase (EC 1.1.1.193). Genes: GGQ72_001027 (A0A7W6PPI0)
  2,5-diamino-6-hydroxy-4-(5-phosphoribosylamino)-pyrimidine + H2O + H(+) = 5-amino-6-(5-phospho-D-ribosylamino)uracil + NH4(+) [RHEA:21868]
  5-amino-6-(5-phospho-D-ribitylamino)uracil + NADP(+) = 5-amino-6-(5-phospho-D-ribosylamino)uracil + NADPH + H(+) [RHEA:17845]

Sub-pathway: riboflavin from 2-hydroxy-3-oxobutyl phosphate and 5-amino-6-(D-ribitylamino)uracil
Step 1 of 2: 6,7-dimethyl-8-ribityllumazine synthase (EC 2.5.1.78). Genes: ribH (GGQ72_001025, A0A7W6LGJ1)
  (2S)-2-hydroxy-3-oxobutyl phosphate + 5-amino-6-(D-ribitylamino)uracil = 6,7-dimethyl-8-(1-D-ribityl)lumazine + phosphate + 2 H2O + H(+) [RHEA:26152]

Not placed at a step:
Other members. Genes: GGQ72_003737 (A0A7W6LIV8)

Pathway: riboflavin biosynthesis (cofactor biosynthesis) in Affinirhizobium rhizoryzae.
